Phosphatidylglycerol biosynthesis in Achromobacter arsenitoxydans SY8

Class: Phospholipid metabolism. Proteins placed by automatic annotation (unreviewed entries).

Sub-pathway: phosphatidylglycerol from CDP-diacylglycerol
Step 2 of 2: phosphatidylglycerophosphatase (EC 3.1.3.27). Genes: KYC_15592 (H0F8M0)
  a 1,2-diacyl-sn-glycero-3-phospho-(1'-sn-glycero-3'-phosphate) + H2O = a 1,2-diacyl-sn-glycero-3-phospho-(1'-sn-glycerol) + phosphate [RHEA:33751]
